Organism: Laodelphax striatellus. Proteins placed by automatic annotation (unreviewed entries).

Member: trimethyllysine dioxygenase (EC 1.14.11.8). Genes: LSTR_LSTR002410 (A0A482X296)
  N(6),N(6),N(6)-trimethyl-L-lysine + 2-oxoglutarate + O2 = (3S)-3-hydroxy-N(6),N(6),N(6)-trimethyl-L-lysine + succinate + CO2 [RHEA:14181]
Other members. Genes: LSTR_LSTR006930 (A0A482X4W0)

Pathway: carnitine biosynthesis (amine and polyamine biosynthesis) in Laodelphax striatellus.
